Phospholipid metabolism in Bacillus oleivorans

Class: Lipid metabolism. Proteins placed by automatic annotation (unreviewed entries).

Member: acyl phosphate:glycerol-3-phosphate acyltransferase (EC 2.3.1.275). Genes: plsY (SAMN05877753_103274, A0A285CQT1), plsY (SAMN05877753_110204, A0A285D5D9)
  an acyl phosphate + sn-glycerol 3-phosphate = a 1-acyl-sn-glycero-3-phosphate + phosphate [RHEA:34075]
Member: phosphate acyltransferase (EC 2.3.1.274). Genes: plsX (SAMN05877753_107130, A0A285D1D1)
  a fatty acyl-[ACP] + phosphate = an acyl phosphate + holo-[ACP] [RHEA:42292]
